Gene set: KEGG_CYTIDINE_DEAMINASE
Species: Populus trichocarpa
Database: PlantGSEA
Description: cytidine deaminase

Genes (1):
Potri.018G066400
